Glyoxylate cycle in Phyllobacterium endophyticum

Class: Carbohydrate metabolism. Proteins placed by automatic annotation (unreviewed entries).

Sub-pathway: (S)-malate from isocitrate
Step 2 of 2: malate synthase (EC 2.3.3.9). Genes: glcB (CU100_03970, A0A2P7B2I7)
  glyoxylate + acetyl-CoA + H2O = (S)-malate + CoA + H(+) [RHEA:18181]
